Organism: Phyllostachys edulis
Source: MosobambooCyc enzyme list, placed on PMN pathways by enzyme name (computationally predicted pathway/genome database)

Reaction steps:
1. quercetin + 3'-phosphoadenylyl-sulfate => H+ + adenosine 3',5'-bisphosphate + quercetin 3-sulfate (EC 2.8.2.25)
   enzyme: quercetin 3-sulfotransferase, encoded by PH02Gene30309, PH02Gene10551, PH02Gene10552, PH02Gene09856, PH02Gene09865, PH02Gene09867, PH02Gene25169, PH02Gene28097, PH02Gene39463, PH02Gene40315, PH02Gene05266, PH02Gene49639, PH02Gene46591, PH02Gene50953
2. quercetin 3-sulfate + 3'-phosphoadenylyl-sulfate => adenosine 3',5'-bisphosphate + H+ + quercetin-3,3'-bissulfate (EC 2.8.2.26)
   no enzyme is linked to this step in the database
3. quercetin-3,3'-bissulfate + 3'-phosphoadenylyl-sulfate => adenosine 3',5'-bisphosphate + quercetin 3,3',7-trissulfate (EC 2.8.2.28)
   no enzyme is linked to this step in the database
4. quercetin 3,3',7-trissulfate + 3'-phosphoadenylyl-sulfate => adenosine 3',5'-bisphosphate + H+ + quercetin 3, 3', 4', 7-tetrasulfate
   no enzyme is linked to this step in the database
5. quercetin 3-sulfate + 3'-phosphoadenylyl-sulfate => adenosine 3',5'-bisphosphate + H+ + quercetin-3,4'-bissulfate (EC 2.8.2.27)
   enzyme: quercetin 3-sulfate 4'-sulfotransferase, encoded by PH02Gene10550
   follows step 1
6. quercetin-3,4'-bissulfate + 3'-phosphoadenylyl-sulfate => adenosine 3',5'-bisphosphate + quercetin 3, 4', 7-trisulfate
   no enzyme is linked to this step in the database
7. quercetin 3, 4', 7-trisulfate + 3'-phosphoadenylyl-sulfate => adenosine 3',5'-bisphosphate + H+ + quercetin 3, 3', 4', 7-tetrasulfate
   no enzyme is linked to this step in the database
8. S-adenosyl-L-methionine + quercetin => H+ + isorhamnetin + S-adenosyl-L-homocysteine (EC 2.1.1.42)
   no enzyme is linked to this step in the database
9. isorhamnetin + 3'-phosphoadenylyl-sulfate => adenosine 3',5'-bisphosphate + H+ + isorhamnetin 3-sulfate
   no enzyme is linked to this step in the database
10. isorhamnetin 3-sulfate + 3'-phosphoadenylyl-sulfate => H+ + adenosine 3',5'-bisphosphate + isorhamnetin 3, 4'-bisulfate
   no enzyme is linked to this step in the database

Genes (15): PH02Gene30309, PH02Gene10551, PH02Gene10552, PH02Gene09856, PH02Gene09865, PH02Gene09867, PH02Gene25169, PH02Gene28097, PH02Gene39463, PH02Gene40315, PH02Gene05266, PH02Gene49639, PH02Gene46591, PH02Gene50953, PH02Gene10550

Pathway name: quercetin sulfate biosynthesis

Identifier: PWY-6199
Synonyms: quercetin sulphate biosynthesis
Pathway class: Flavonol Biosynthesis
Linked pathways: quercetin -> flavonol biosynthesis -> quercetin glycoside biosynthesis (Arabidopsis) -> methylquercetin biosynthesis
Evidence in the reference record: experimental
References: PMID 17095238, 1309801, 1741382, 16666908

Summary (from the reference record of this pathway):
Flavonoids are a class of plant secondary metabolites widely distributed in the plant kingdom. Over 10,000 flavonoids have been described in the literature [PMID 17587669]. They display important functions as attractants for pollinators, protective agents against UV light and various pathogens, antibiotics, and signal molecules involved in symbiosis with Rhizobia. Apart from their biological functions, they are also known for their antioxidant and anticancer and other bioactivities in humans. Flavonoids are usually found as water-soluble glycosides. However, the occurrence of methoxylated, acylated or sulfated derivatives of flavonoids have also been reported in plants. The presence of over 80 different flavonoids sulfates has been reported from various plant species. Enzymatic sulfonation of flavonoids is catalyzed by a family of sulfotransferases (STs) that transfer the sulfonate group of 3'-phosphoadenylyl-sulfate to the hydroxyl group of a flavonoid to produce a sulfate flavonoid ester.
